Organism: Saccharomonospora cyanea NA-134. Proteins placed by automatic annotation (unreviewed entries).

Sub-pathway: L-tryptophan from chorismate
Step 1 of 5: anthranilate synthase (EC 4.1.3.27). Genes: trpE (SaccyDRAFT_3697, H5XEP5)
  chorismate + L-glutamine = anthranilate + pyruvate + L-glutamate + H(+) [RHEA:21732]
Step 2 of 5: anthranilate phosphoribosyltransferase (EC 2.4.2.18). Genes: trpD (SaccyDRAFT_1242, H5XQT9)
  N-(5-phospho-beta-D-ribosyl)anthranilate + diphosphate = 5-phospho-alpha-D-ribose 1-diphosphate + anthranilate [RHEA:11768]
Step 4 of 5: indole-3-glycerol-phosphate synthase (EC 4.1.1.48). Genes: trpC (SaccyDRAFT_3695, H5XEP3)
  1-(2-carboxyphenylamino)-1-deoxy-D-ribulose 5-phosphate + H(+) = (1S,2R)-1-C-(indol-3-yl)glycerol 3-phosphate + CO2 + H2O [RHEA:23476]
Step 5 of 5: tryptophan synthase (EC 4.2.1.20). Genes: trpA (SaccyDRAFT_3693, H5XEP1), trpB (SaccyDRAFT_3694, H5XEP2)
  (1S,2R)-1-C-(indol-3-yl)glycerol 3-phosphate + L-serine = D-glyceraldehyde 3-phosphate + L-tryptophan + H2O [RHEA:10532]

Pathway: L-tryptophan biosynthesis (amino-acid biosynthesis) in Saccharomonospora cyanea NA-134.
